A KEGG organism pathway
Organism: Marinomonas arctica (Prokaryotes > Bacteria > other Gammaproteobacteria > Marinomonas)
The steps and any description are KEGG's general ones. This genome's genes are matched to them by orthology.

Reaction sequence 1:
Step 1: 5-Phospho-alpha-D-ribose 1-diphosphate + L-Glutamine => 5-Phosphoribosylamine. 5-Phosphoribosylamine + Diphosphate + L-Glutamate <=> L-Glutamine + 5-Phospho-alpha-D-ribose 1-diphosphate + H2O (R01072, EC 2.4.2.14). Catalysed by amidophosphoribosyltransferase: purF (IBG28_09565).
Step 2: 5-Phosphoribosylamine => 5'-Phosphoribosylglycinamide. ATP + 5-Phosphoribosylamine + Glycine <=> ADP + Orthophosphate + 5'-Phosphoribosylglycinamide (R04144, EC 6.3.4.13). Catalysed by phosphoribosylamine---glycine ligase: purD (IBG28_07040).
Step 3: 5'-Phosphoribosylglycinamide => 5'-Phosphoribosyl-N-formylglycinamide. 10-Formyltetrahydrofolate + 5'-Phosphoribosylglycinamide <=> Tetrahydrofolate + 5'-Phosphoribosyl-N-formylglycinamide (R04325, EC 2.1.2.2). Catalysed by phosphoribosylglycinamide formyltransferase 1: purN (IBG28_07810).
Step 4: 5'-Phosphoribosyl-N-formylglycinamide => 2-(Formamido)-N1-(5'-phosphoribosyl)acetamidine. ATP + 5'-Phosphoribosyl-N-formylglycinamide + L-Glutamine + H2O <=> ADP + Orthophosphate + 2-(Formamido)-N1-(5'-phosphoribosyl)acetamidine + L-Glutamate (R04463, EC 6.3.5.3). Catalysed by phosphoribosylformylglycinamidine synthase: purL (IBG28_18050).
Step 5: 2-(Formamido)-N1-(5'-phosphoribosyl)acetamidine => Aminoimidazole ribotide. ATP + 2-(Formamido)-N1-(5'-phosphoribosyl)acetamidine <=> ADP + Orthophosphate + Aminoimidazole ribotide (R04208, EC 6.3.3.1). Catalysed by phosphoribosylformylglycinamidine cyclo-ligase: purM (IBG28_07815).
Step 6: Aminoimidazole ribotide => 5-Carboxyamino-1-(5-phospho-D-ribosyl)imidazole. ATP + Aminoimidazole ribotide + HCO3- <=> ADP + Orthophosphate + 5-Carboxyamino-1-(5-phospho-D-ribosyl)imidazole (R07404, EC 6.3.4.18). Catalysed by 5-(carboxyamino)imidazole ribonucleotide synthase: purK (IBG28_04180).
Step 7: 5-Carboxyamino-1-(5-phospho-D-ribosyl)imidazole <=> 1-(5-Phospho-D-ribosyl)-5-amino-4-imidazolecarboxylate (R07405, EC 5.4.99.18). Catalysed by 5-(carboxyamino)imidazole ribonucleotide mutase: purE (IBG28_04185).
Step 8: 1-(5-Phospho-D-ribosyl)-5-amino-4-imidazolecarboxylate <=> 1-(5'-Phosphoribosyl)-5-amino-4-(N-succinocarboxamide)-imidazole. ATP + 1-(5-Phospho-D-ribosyl)-5-amino-4-imidazolecarboxylate + L-Aspartate <=> ADP + Orthophosphate + 1-(5'-Phosphoribosyl)-5-amino-4-(N-succinocarboxamide)-imidazole (R04591, EC 6.3.2.6). Catalysed by phosphoribosylaminoimidazole-succinocarboxamide synthase: purC (IBG28_10505).
Step 9: 1-(5'-Phosphoribosyl)-5-amino-4-(N-succinocarboxamide)-imidazole <=> 1-(5'-Phosphoribosyl)-5-amino-4-imidazolecarboxamide. 1-(5'-Phosphoribosyl)-5-amino-4-(N-succinocarboxamide)-imidazole <=> Fumarate + 1-(5'-Phosphoribosyl)-5-amino-4-imidazolecarboxamide (R04559, EC 4.3.2.2). Catalysed by adenylosuccinate lyase: purB (IBG28_14325).
Step 10: 1-(5'-Phosphoribosyl)-5-amino-4-imidazolecarboxamide => 1-(5'-Phosphoribosyl)-5-formamido-4-imidazolecarboxamide. 10-Formyltetrahydrofolate + 1-(5'-Phosphoribosyl)-5-amino-4-imidazolecarboxamide <=> Tetrahydrofolate + 1-(5'-Phosphoribosyl)-5-formamido-4-imidazolecarboxamide (R04560, EC 2.1.2.3). Catalysed by phosphoribosylaminoimidazolecarboxamide formyltransferase / IMP cyclohydrolase: purH (IBG28_07045).
Step 11: 1-(5'-Phosphoribosyl)-5-formamido-4-imidazolecarboxamide <=> IMP. IMP + H2O <=> 1-(5'-Phosphoribosyl)-5-formamido-4-imidazolecarboxamide (R01127, EC 3.5.4.10). Catalysed by phosphoribosylaminoimidazolecarboxamide formyltransferase / IMP cyclohydrolase: purH.

Reaction sequence 2 (genes listed for only part of it):
Step 1: AMP => IMP. Reaction R00181. No gene is listed for this step.
Step 2: IMP => Inosine. IMP + H2O <=> Inosine + Orthophosphate (R01126, EC 3.1.3.5). Catalysed by 5'/3'-nucleotidase: surE (IBG28_05325); 5'-nucleotidase / UDP-sugar diphosphatase: IBG28_20415.
Step 3: From the substrate of step 1: AMP => Adenosine. AMP + H2O <=> Adenosine + Orthophosphate (R00183, EC 3.1.3.5). Catalysed by 5'/3'-nucleotidase: surE; 5'-nucleotidase / UDP-sugar diphosphatase: IBG28_20415.
Step 4: Adenosine => Inosine. Adenosine + H2O <=> Inosine + Ammonia (R01560, EC 3.5.4.4). Catalysed by purine-nucleoside/S-methyl-5'-thioadenosine phosphorylase / adenosine deaminase: pgeF (IBG28_17060).
Step 5: Inosine <=> Hypoxanthine. Inosine + Orthophosphate <=> Hypoxanthine + alpha-D-Ribose 1-phosphate (R01863, EC 2.4.2.1). Catalysed by purine-nucleoside/S-methyl-5'-thioadenosine phosphorylase / adenosine deaminase: pgeF; purine/pyrimidine-nucleoside phosphorylase: IBG28_13085.
Step 6: Hypoxanthine => Xanthine. Hypoxanthine + NAD+ + H2O <=> Xanthine + NADH + H+ (R01768, EC 1.17.1.4). Catalysed by xanthine dehydrogenase small subunit: xdhA (IBG28_12400); xanthine dehydrogenase large subunit: xdhB (IBG28_12395).
Step 7: Xanthine => Urate. Xanthine + NAD+ + H2O <=> Urate + NADH + H+ (R02103, EC 1.17.1.4). Catalysed by xanthine dehydrogenase small subunit: xdhA; xanthine dehydrogenase large subunit: xdhB.

Reaction sequence 3:
Step 1: IMP => Xanthosine 5'-phosphate. IMP + NAD+ + H2O <=> Xanthosine 5'-phosphate + NADH + H+ (R01130, EC 1.1.1.205). Catalysed by IMP dehydrogenase: guaB (IBG28_19615).
Step 2: Xanthosine 5'-phosphate => GMP. ATP + Xanthosine 5'-phosphate + Ammonia <=> AMP + Diphosphate + GMP (R01230, EC 6.3.5.2). Catalysed by GMP synthase (glutamine-hydrolysing): guaA (IBG28_19610). Alternatively: ATP + Xanthosine 5'-phosphate + L-Glutamine + H2O <=> AMP + Diphosphate + GMP + L-Glutamate (R01231, EC 6.3.5.2). Catalysed by GMP synthase (glutamine-hydrolysing): guaA.
Step 3: GMP <=> GDP. ATP + GMP <=> ADP + GDP (R00332, EC 2.7.4.8). Catalysed by guanylate kinase: gmk (IBG28_20580).
Step 4: GDP <=> GTP. ATP + GDP <=> ADP + GTP (R00330, EC 2.7.4.6). Catalysed by nucleoside-diphosphate kinase: ndk (IBG28_05575).

Reaction sequence 4:
Step 1: IMP => N6-(1,2-Dicarboxyethyl)-AMP. GTP + IMP + L-Aspartate <=> GDP + Orthophosphate + N6-(1,2-Dicarboxyethyl)-AMP (R01135, EC 6.3.4.4). Catalysed by adenylosuccinate synthase: IBG28_11980.
Step 2: N6-(1,2-Dicarboxyethyl)-AMP => AMP. N6-(1,2-Dicarboxyethyl)-AMP <=> Fumarate + AMP (R01083, EC 4.3.2.2). Catalysed by adenylosuccinate lyase: purB.
Step 3: AMP <=> ADP. ATP + AMP <=> 2 ADP (R00127, EC 2.7.4.3). Catalysed by adenylate kinase: adk (IBG28_05080).
Step 4: ADP <=> ATP. ATP + NDP <=> ADP + Nucleoside triphosphate (R00331, EC 2.7.4.6). Catalysed by nucleoside-diphosphate kinase: ndk.

Reaction sequence 5:
Step 1: ADP => dADP. dADP + Thioredoxin disulfide + H2O <=> Thioredoxin + ADP (R02017, EC 1.17.4.1). Catalysed by ribonucleoside-diphosphate reductase alpha chain: nrdA (IBG28_07000); ribonucleoside-diphosphate reductase beta chain: nrdB (IBG28_06995).
Step 2: dADP <=> dATP. ATP + dADP <=> ADP + dATP (R01137, EC 2.7.4.6). Catalysed by nucleoside-diphosphate kinase: ndk.
Step 3: New starting compound: GDP => dGDP. dGDP + Thioredoxin disulfide + H2O <=> GDP + Thioredoxin (R02019, EC 1.17.4.1). Catalysed by ribonucleoside-diphosphate reductase alpha chain: nrdA; ribonucleoside-diphosphate reductase beta chain: nrdB.
Step 4: dGDP <=> dGTP. ATP + dGDP <=> ADP + dGTP (R01857, EC 2.7.4.6). Catalysed by nucleoside-diphosphate kinase: ndk.
Step 5: New starting compound: CDP => dCDP. dCDP + Thioredoxin disulfide + H2O <=> Thioredoxin + CDP (R02024, EC 1.17.4.1). Catalysed by ribonucleoside-diphosphate reductase alpha chain: nrdA; ribonucleoside-diphosphate reductase beta chain: nrdB.
Step 6: dCDP => dCTP. ATP + dCDP <=> ADP + dCTP (R02326, EC 2.7.4.6). Catalysed by nucleoside-diphosphate kinase: ndk.
Step 7: New starting compound: UDP => dUDP. dUDP + Thioredoxin disulfide + H2O <=> Thioredoxin + UDP (R02018, EC 1.17.4.1). Catalysed by ribonucleoside-diphosphate reductase alpha chain: nrdA; ribonucleoside-diphosphate reductase beta chain: nrdB.
Step 8: dUDP => dUTP. ATP + dUDP <=> ADP + dUTP (R02331, EC 2.7.4.6). Catalysed by nucleoside-diphosphate kinase: ndk.

Reaction sequence 6:
Step 1: GMP => Guanosine. GMP + H2O <=> Guanosine + Orthophosphate (R01227, EC 3.1.3.5). Catalysed by 5'/3'-nucleotidase: surE; 5'-nucleotidase / UDP-sugar diphosphatase: IBG28_20415.
Step 2: Guanosine <=> Guanine. Guanosine + Orthophosphate <=> Guanine + alpha-D-Ribose 1-phosphate (R02147, EC 2.4.2.1). Catalysed by purine-nucleoside/S-methyl-5'-thioadenosine phosphorylase / adenosine deaminase: pgeF; purine/pyrimidine-nucleoside phosphorylase: IBG28_13085.
Step 3: Guanine => Xanthine. Guanine + H2O <=> Xanthine + Ammonia (R01676, EC 3.5.4.3). Catalysed by guanine deaminase: guaD (IBG28_13200).
Step 4: Xanthine => Urate. Reaction R02103 (xdhA, xdhB), as in step 7 of reaction sequence 2.

Reaction sequence 7 (genes listed for only part of it):
Step 1: Xanthine => Urate. Reaction R02103 (xdhA, xdhB), as in step 7 of reaction sequence 2.
Step 2: Urate => 5-Hydroxyisourate. Urate + NADH + H+ + Oxygen <=> 5-Hydroxyisourate + NAD+ + H2O (R09514, EC 1.14.13.113). Catalysed by FAD-dependent urate hydroxylase: hpxO (IBG28_12455).
Step 3: 5-Hydroxyisourate => 5-Hydroxy-2-oxo-4-ureido-2,5-dihydro-1H-imidazole-5-carboxylate. 5-Hydroxyisourate + H2O <=> 5-Hydroxy-2-oxo-4-ureido-2,5-dihydro-1H-imidazole-5-carboxylate (R06601, EC 3.5.2.17). Catalysed by 5-hydroxyisourate hydrolase: uraH (IBG28_12450).
Step 4: 5-Hydroxy-2-oxo-4-ureido-2,5-dihydro-1H-imidazole-5-carboxylate => (S)-Allantoin. 5-Hydroxy-2-oxo-4-ureido-2,5-dihydro-1H-imidazole-5-carboxylate <=> (S)-Allantoin + CO2 (R06604, EC 4.1.1.97). Catalysed by 2-oxo-4-hydroxy-4-carboxy-5-ureidoimidazoline decarboxylase: uraD (IBG28_12445).
Step 5: (S)-Allantoin <=> Allantoate. (S)-Allantoin + H2O <=> Allantoate (R02425, EC 3.5.2.5). Catalysed by allantoinase: puuE (IBG28_02100).
Step 6: Allantoate <=> Urea. Reaction R02422. No gene is listed for this step.

Further reactions:
D-Ribose 5-phosphate => 5-Phospho-alpha-D-ribose 1-diphosphate. ATP + D-Ribose 5-phosphate <=> AMP + 5-Phospho-alpha-D-ribose 1-diphosphate (R01049, EC 2.7.6.1). Catalysed by ribose-phosphate pyrophosphokinase: IBG28_04655, IBG28_17005.
1-(5'-Phosphoribosyl)-5-amino-4-imidazolecarboxamide <=> 5-Amino-4-imidazolecarboxyamide. 1-(5'-Phosphoribosyl)-5-amino-4-imidazolecarboxamide + Diphosphate <=> 5-Amino-4-imidazolecarboxyamide + 5-Phospho-alpha-D-ribose 1-diphosphate (R04378, EC 2.4.2.7). Catalysed by adenine phosphoribosyltransferase: IBG28_00250, IBG28_09950.
AMP => Adenine. AMP + H2O <=> Adenine + D-Ribose 5-phosphate (R00182, EC 3.2.2.4). Catalysed by pyrimidine/purine-5'-nucleotide nucleosidase: IBG28_17815.
Adenine => Hypoxanthine. Adenine + H2O <=> Hypoxanthine + Ammonia (R01244, EC 3.5.4.2). Catalysed by adenine deaminase: IBG28_08560.
Hypoxanthine => IMP. IMP + Diphosphate <=> Hypoxanthine + 5-Phospho-alpha-D-ribose 1-diphosphate (R01132, EC 2.4.2.8). Catalysed by hypoxanthine phosphoribosyltransferase: IBG28_12985.
dAMP <=> dADP. ATP + dAMP <=> ADP + dADP (R01547, EC 2.7.4.3). Catalysed by adenylate kinase: adk.
dAMP <=> Deoxyadenosine. dAMP + H2O <=> Deoxyadenosine + Orthophosphate (R02088, EC 3.1.3.5). Catalysed by 5'/3'-nucleotidase: surE; 5'-nucleotidase / UDP-sugar diphosphatase: IBG28_20415.
AMP <=> Adenine. AMP + Diphosphate <=> Adenine + 5-Phospho-alpha-D-ribose 1-diphosphate (R00190, EC 2.4.2.7). Catalysed by adenine phosphoribosyltransferase: IBG28_00250, IBG28_09950.
Inosine <=> IMP. ATP + Inosine <=> ADP + IMP (R01131, EC 2.7.1.73). Catalysed by inosine kinase: IBG28_06275.
Adenosine <=> Adenine. Adenosine + Orthophosphate <=> Adenine + alpha-D-Ribose 1-phosphate (R01561, EC 2.4.2.1). Catalysed by purine-nucleoside/S-methyl-5'-thioadenosine phosphorylase / adenosine deaminase: pgeF; purine/pyrimidine-nucleoside phosphorylase: IBG28_13085.
Xanthine => Xanthosine 5'-phosphate. Xanthosine 5'-phosphate + Diphosphate <=> Xanthine + 5-Phospho-alpha-D-ribose 1-diphosphate (R02142, EC 2.4.2.22, 2.4.2.8). Catalysed by hypoxanthine phosphoribosyltransferase: IBG28_12985; xanthine phosphoribosyltransferase: gpt (IBG28_17950).
Xanthosine 5'-phosphate => Xanthosine. Xanthosine 5'-phosphate + H2O <=> Xanthosine + Orthophosphate (R02719, EC 3.1.3.5). Catalysed by 5'/3'-nucleotidase: surE; 5'-nucleotidase / UDP-sugar diphosphatase: IBG28_20415.
Xanthosine <=> Xanthine. Xanthosine + Orthophosphate <=> Xanthine + alpha-D-Ribose 1-phosphate (R02297, EC 2.4.2.1). Catalysed by purine/pyrimidine-nucleoside phosphorylase: IBG28_13085.
(S)-Allantoin <=> (R)(-)-Allantoin (R03925, EC 5.1.99.3). Catalysed by allantoin racemase: IBG28_02105.
Allantoate => (S)-Ureidoglycine. Allantoate + H2O <=> (S)-Ureidoglycine + Ammonia + CO2 (R02423, EC 3.5.3.9). Catalysed by allantoate deiminase: IBG28_02020.
Urea => HCO3- + Ammonia. Urea + 2 H2O <=> HCO3- + 2 Ammonia (R13420, EC 3.5.1.5). Catalysed by urease subunit alpha: ureC (IBG28_16305); urease subunit beta: IBG28_16310; urease subunit gamma: IBG28_16315.
Oxamate => Oxalate + Ammonia. Oxamate + H2O <=> Oxalate + Ammonia (R11617, EC 3.5.1.126). Catalysed by oxamate amidohydrolase: IBG28_02005.
(S)-Ureidoglycine => Glycine + Oxalureate. (S)-Ureidoglycine + Glyoxylate <=> Glycine + Oxalureate (R10908, EC 2.6.1.112). Catalysed by (S)-ureidoglycine---glyoxylate transaminase: IBG28_02015.
P1,P4-Bis(5'-adenosyl)tetraphosphate => ADP. P1,P4-Bis(5'-adenosyl)tetraphosphate + H2O <=> 2 ADP (R00125, EC 3.6.1.41). Catalysed by bis(5'-nucleosyl)-tetraphosphatase (symmetrical): IBG28_15835.
ATP => AMP. ATP + H2O <=> AMP + Diphosphate (R00087, EC 3.6.1.9). Catalysed by nucleoside triphosphate diphosphatase: mazG (IBG28_05070).
3',5'-Cyclic AMP => AMP. 3',5'-Cyclic AMP + H2O <=> AMP (R00191, EC 3.1.4.53). Catalysed by 3',5'-cyclic-AMP phosphodiesterase: IBG28_14610.
GMP <=> Guanosine. ATP + Guanosine <=> ADP + GMP (R01228, EC 2.7.1.73). Catalysed by inosine kinase: IBG28_06275.
Guanine => GMP. GMP + Diphosphate <=> Guanine + 5-Phospho-alpha-D-ribose 1-diphosphate (R01229, EC 2.4.2.22, 2.4.2.8). Catalysed by hypoxanthine phosphoribosyltransferase: IBG28_12985; xanthine phosphoribosyltransferase: gpt.
dGTP => dGMP. dGTP + H2O <=> dGMP + Diphosphate (R01855, EC 3.6.1.-). Catalysed by XTP/dITP diphosphohydrolase: rdgB (IBG28_20320).
dGMP <=> Deoxyguanosine. dGMP + H2O <=> Deoxyguanosine + Orthophosphate (R01968, EC 3.1.3.5). Catalysed by 5'/3'-nucleotidase: surE; 5'-nucleotidase / UDP-sugar diphosphatase: IBG28_20415.
dGMP <=> dGDP. ATP + dGMP <=> ADP + dGDP (R02090, EC 2.7.4.8). Catalysed by guanylate kinase: gmk.
N6-Succino-2-amino-2'-deoxyadenylate => dZMP. N6-Succino-2-amino-2'-deoxyadenylate <=> dZMP + Fumarate (R12851, EC 4.3.2.2). Catalysed by adenylosuccinate lyase: purB.
dZMP => dZDP. dZMP + ATP <=> dZDP + ADP (R12852, EC 2.7.4.8). Catalysed by guanylate kinase: gmk.
dZDP => dZTP. dZDP + ATP <=> dZTP + ADP (R12853, EC 2.7.4.6). Catalysed by nucleoside-diphosphate kinase: ndk.
dGTP => Deoxyguanosine. dGTP + H2O <=> Deoxyguanosine + Triphosphate (R01856, EC 3.1.5.1). Catalysed by dGTPase: IBG28_07120.
GTP => GMP. GTP + H2O <=> GMP + Diphosphate (R00426, EC 3.6.1.9). Catalysed by nucleoside triphosphate diphosphatase: mazG.
GTP => Guanosine 3'-diphosphate 5'-triphosphate. ATP + GTP <=> AMP + Guanosine 3'-diphosphate 5'-triphosphate (R00429, EC 2.7.6.5). Catalysed by GTP pyrophosphokinase: relA (IBG28_05065); GTP diphosphokinase / guanosine-3',5'-bis(diphosphate) 3'-diphosphatase: IBG28_20590.
Guanosine 3'-diphosphate 5'-triphosphate <=> Guanosine 3',5'-bis(diphosphate). Guanosine 3'-diphosphate 5'-triphosphate + H2O <=> Guanosine 3',5'-bis(diphosphate) + Orthophosphate (R03409, EC 3.6.1.11, 3.6.1.40). Catalysed by exopolyphosphatase / guanosine-5'-triphosphate,3'-diphosphate pyrophosphatase: IBG28_17985.
Guanosine 3',5'-bis(diphosphate) <=> GDP. Guanosine 3',5'-bis(diphosphate) + H2O <=> GDP + Diphosphate (R00336, EC 3.1.7.2). Catalysed by GTP diphosphokinase / guanosine-3',5'-bis(diphosphate) 3'-diphosphatase: IBG28_20590.
ITP => IDP. ITP + H2O <=> IDP + Orthophosphate (R00719, EC 3.6.1.73). Catalysed by inosine/xanthosine triphosphatase: yjjX (IBG28_09885).
IDP <=> ITP. ATP + IDP <=> ADP + ITP (R00722, EC 2.7.4.6). Catalysed by nucleoside-diphosphate kinase: ndk.
ITP => IMP. ITP + H2O <=> IMP + Diphosphate (R00720, EC 3.6.1.66). Catalysed by XTP/dITP diphosphohydrolase: rdgB; nucleoside triphosphate diphosphatase: mazG.
ADP-ribose => D-Ribose 5-phosphate. ADP-ribose + H2O <=> AMP + D-Ribose 5-phosphate (R01054, EC 3.6.1.13, 3.6.1.-). Catalysed by ADP-ribose diphosphatase: IBG28_15600.
alpha-D-Ribose 1-phosphate <=> D-Ribose 5-phosphate (R01057, EC 5.4.2.2). Catalysed by phosphoglucomutase: IBG28_10435.
XTP => Xanthosine 5'-phosphate. XTP + H2O <=> Xanthosine 5'-phosphate + Diphosphate (R02720, EC 3.6.1.66). Catalysed by XTP/dITP diphosphohydrolase: rdgB.
dIDP <=> dITP. ATP + dIDP <=> ADP + dITP (R03530, EC 2.7.4.6). Catalysed by nucleoside-diphosphate kinase: ndk.
dITP => 2'-Deoxyinosine 5'-phosphate. dITP + H2O <=> 2'-Deoxyinosine 5'-phosphate + Diphosphate (R03531, EC 3.6.1.66). Catalysed by XTP/dITP diphosphohydrolase: rdgB.
2',3'-Cyclic AMP => 3'-AMP. 2',3'-Cyclic AMP + H2O <=> 3'-AMP (R03537, EC 3.1.4.16). Catalysed by 2',3'-cyclic-nucleotide 2'-phosphodiesterase / 3'-nucleotidase: IBG28_19200.
3'-AMP => Adenosine. 3'-AMP + H2O <=> Adenosine + Orthophosphate (R01562, EC 3.1.3.6). Catalysed by 2',3'-cyclic-nucleotide 2'-phosphodiesterase / 3'-nucleotidase: IBG28_19200; 5'/3'-nucleotidase: surE.
2',3'-Cyclic GMP => Guanosine 3'-phosphate. 2',3'-Cyclic GMP + H2O <=> Guanosine 3'-phosphate (R05135, EC 3.1.4.16). Catalysed by 2',3'-cyclic-nucleotide 2'-phosphodiesterase / 3'-nucleotidase: IBG28_19200.
Guanosine 3'-phosphate => Guanosine. Guanosine 3'-phosphate + H2O <=> Guanosine + Orthophosphate (R02148, EC 3.1.3.6). Catalysed by 2',3'-cyclic-nucleotide 2'-phosphodiesterase / 3'-nucleotidase: IBG28_19200; 5'/3'-nucleotidase: surE.
Sulfate => Adenylyl sulfate. ATP + Sulfate <=> Diphosphate + Adenylyl sulfate (R00529, EC 2.7.7.4). Catalysed by sulfate adenylyltransferase subunit 1: cysN (IBG28_10300); sulfate adenylyltransferase subunit 2: cysD (IBG28_10305).
Adenylyl sulfate => 3'-Phosphoadenylyl sulfate. ATP + Adenylyl sulfate <=> ADP + 3'-Phosphoadenylyl sulfate (R00509, EC 2.7.1.25). Catalysed by adenylylsulfate kinase: cysC (IBG28_13335).

Compounds on the reference map, across all species:
ATP; ADP; CO2; Ammonia; AMP; GDP; Glycine; DNA; GTP; RNA; Glyoxylate; 3'-Phosphoadenylyl sulfate; Adenosine 3',5'-bisphosphate; Sulfate; L-Glutamine; ITP; Urea; IDP; D-Ribose 5-phosphate; 5-Phospho-alpha-D-ribose 1-diphosphate; IMP; dATP; GMP; Adenine; Carbamoyl phosphate; dADP; Oxalate; Adenosine; Adenylyl sulfate; Guanine; Hypoxanthine; dGTP; HCO3-; Inosine; ADP-ribose; Deoxyguanosine; dAMP; dGDP; dGMP; Urate; Xanthine; Guanosine; Allantoate; Deoxyadenosine; 3',5'-Cyclic AMP; (S)-Ureidoglycolate; alpha-D-Ribose 1-phosphate; Xanthosine 5'-phosphate; XTP; Oxalureate; 3',5'-Cyclic GMP; Guanosine 3',5'-bis(diphosphate); P1,P4-Bis(5'-adenosyl)tetraphosphate; P1,P4-Bis(5'-guanosyl) tetraphosphate; dIDP; dITP; 3'-AMP; Oxamate; Xanthosine; (S)-Ureidoglycine; (R)(-)-Allantoin; (S)-Allantoin; 2',3'-Cyclic AMP; N-Formiminoglycine; 5-Phosphoribosylamine; Aminoimidazole ribotide; Adenosine tetraphosphate; Inosine 5'-tetraphosphate; N6-(1,2-Dicarboxyethyl)-AMP; 5'-Phosphoribosylglycinamide; 5-Amino-4-imidazolecarboxyamide; 5'-Phosphoribosyl-N-formylglycinamide; P1,P4-Bis(5'-xanthosyl) tetraphosphate; Guanosine 3'-diphosphate 5'-triphosphate; 2-(Formamido)-N1-(5'-phosphoribosyl)acetamidine; 1-(5'-Phosphoribosyl)-5-amino-4-imidazolecarboxamide; 1-(5'-Phosphoribosyl)-5-formamido-4-imidazolecarboxamide; 1-(5-Phospho-D-ribosyl)-5-amino-4-imidazolecarboxylate; 1-(5'-Phosphoribosyl)-5-amino-4-(N-succinocarboxamide)-imidazole; 5-Aminoimidazole; Deoxyinosine; Urate-3-ribonucleoside; 5-Ureido-4-imidazole carboxylate; 5-Amino-4-imidazole carboxylate; Acetyl adenylate; Guanosine 3'-phosphate; 2',3'-Cyclic GMP; Imidazolone; 2'-Deoxyinosine 5'-phosphate; P1,P3-Bis(5'-adenosyl) triphosphate; 5'-Benzoylphosphoadenosine; 5'-Butyrylphosphoinosine; 5-Hydroxyisourate; 5-Hydroxy-2-oxo-4-ureido-2,5-dihydro-1H-imidazole-5-carboxylate; 5-Carboxyamino-1-(5-phospho-D-ribosyl)imidazole; N6-Succino-2-amino-2'-deoxyadenylate; dZMP; dZDP; dZTP; 8-Hydroxyadenine; 2,8-Dihydroxyadenine

The pathway described above: Purine metabolism - Marinomonas arctica
KEGG pathway mard00230
Class: Metabolism > Nucleotide metabolism

Modules complete in this genome:
De novo purine biosynthesis, PRPP + glutamine => IMP (M00048)
Adenine ribonucleotide biosynthesis, IMP => ADP,ATP (M00049)
Guanine ribonucleotide biosynthesis, IMP => GDP,GTP (M00050)
Deoxyribonucleotide biosynthesis, ADP/GDP/CDP/UDP => dATP/dGTP/dCTP/dUTP (M00053)
PRPP biosynthesis, ribose-5P => PRPP (M00005)
Guanine ribonucleotide degradation, GMP => Urate (M00959)
Adenine ribonucleotide degradation, AMP => Urate (M00958)

Related pathways:
Pentose phosphate pathway; Arginine biosynthesis; Alanine, aspartate and glutamate metabolism; Glycine, serine and threonine metabolism; Histidine metabolism; Glyoxylate and dicarboxylate metabolism; Thiamine metabolism; Riboflavin metabolism; Folate biosynthesis
